Glycine biosynthesis in Paracoccus aestuariivivens

Class: Amino-acid biosynthesis. Proteins placed by automatic annotation (unreviewed entries).

Sub-pathway: glycine from L-serine
Step 1 of 1: glycine hydroxymethyltransferase (EC 2.1.2.1). Genes: glyA (GL286_00295, A0A6L6J1Z5)
  (6R)-5,10-methylene-5,6,7,8-tetrahydrofolate + glycine + H2O = (6S)-5,6,7,8-tetrahydrofolate + L-serine [RHEA:15481]
